Organism: Ecytonucleospora hepatopenaei. Proteins placed by automatic annotation (unreviewed entries).

Other members. Genes: ZWF1 (EHP00_1051, A0A1W0E5G8)

Pathway: pentose phosphate pathway (carbohydrate degradation) in Ecytonucleospora hepatopenaei.
